Organism: Sungouiella intermedia. Proteins placed by automatic annotation (unreviewed entries).

Member: phosphatidylethanolamine N-methyltransferase (EC 2.1.1.17). Genes: SAMEA4029010_CIC11G00000000674 (A0A1L0DI66)
  a 1,2-diacyl-sn-glycero-3-phosphoethanolamine + S-adenosyl-L-methionine = a 1,2-diacyl-sn-glycero-3-phospho-N-methylethanolamine + S-adenosyl-L-homocysteine + H(+) [RHEA:11164]
Member: phosphatidyl-N-methylethanolamine N-methyltransferase (EC 2.1.1.71). Genes: SAMEA4029010_CIC11G00000002261 (A0A1L0GB54)
  a 1,2-diacyl-sn-glycero-3-phospho-N-methylethanolamine + S-adenosyl-L-methionine = a 1,2-diacyl-sn-glycero-3-phospho-N,N-dimethylethanolamine + S-adenosyl-L-homocysteine + H(+) [RHEA:32735]
  a 1,2-diacyl-sn-glycero-3-phospho-N,N-dimethylethanolamine + S-adenosyl-L-methionine = a 1,2-diacyl-sn-glycero-3-phosphocholine + S-adenosyl-L-homocysteine + H(+) [RHEA:32739]

Pathway: phosphatidylcholine biosynthesis (phospholipid metabolism) in Sungouiella intermedia.
